Organism: Streptomyces asoensis. Proteins placed by automatic annotation (unreviewed entries).

Member: CDP-diacylglycerol--glycerol-3-phosphate 1-phosphatidyltransferase (EC 2.7.8.5). Genes: pgsA (G9272_33080, A0A6M4X8Q8)
  a CDP-1,2-diacyl-sn-glycerol + sn-glycerol 3-phosphate = a 1,2-diacyl-sn-glycero-3-phospho-(1'-sn-glycero-3'-phosphate) + CMP + H(+) [RHEA:12593]
Other members. Genes: G9272_08845 (A0A6M4WIG0)

Pathway: phospholipid metabolism (lipid metabolism) in Streptomyces asoensis.
